nitric oxide biosynthesis II (mammals)

Organism: Brassica rapa FPsc
Source: Brapa_fpscCyc enzyme list, placed on PMN pathways by enzyme name (computationally predicted pathway/genome database)

Identifier: PWY-4983
Synonyms: L-citrulline-NO cycle; L-citrulline-nitric oxide cycle
Pathway class: L-arginine Degradation; Nitric Oxide Biosynthesis; L-arginine Biosynthesis
Evidence in the reference record: computational

Summary (from the reference record of this pathway):
General background: The metabolism of L-arginine comprises various pathways that overlap and interconnect with each other such as the arginine biosynthesis II (acetyl cycle), urea cycle and the citrulline-nitric oxide cycle (this pathway). Nitric oxide (NO), the main product of this cycle, has been established for some time as a unique type of biological messenger in animal cells [PMID 17513437]. Moreover, also plants have been shown to produce NO in a variety of biochemical and chemical processes. NO has been reported to play an important role in signal transduction pathways and is included in such vital physiological responses as modulation of hormonal, wounding and defense responses, and regulation of cell death [PMID 11286923] [PMID 15231269]. About the pathway: The biosynthesis of NO in both plants and animals is primarily catalyzed by nitric oxide synthase (NOS). The debate whether or not NOS exists and operates in plants is ongoing. However, a nitric oxide synthase (AtNOS1) producing NO while converting L-arginine to citrulline has been identified and partially characterized in Arabidopsis thaliana [PMID 14526079]. Nevertheless, the controversies about the enzyme [PMID 17030145] demands further investigation to shed light on biosynthesis and regulation of NO production in plants. Argininosuccinate synthetase (ASS, EC 6.3.4.5) catalyses the condensation of citrulline and aspartate to form argininosuccinate, the immediate precursor of arginine. This enzyme has not yet been identified in Arabidopsis thaliana but the presence of argininosuccinate in Arabidopsis substantiates the existence of the reaction. The final step, the reversible conversion of argininosuccinate to arginate and fumarate catalyzed by the argininosuccinate lyase has been demonstrated in Arabidopsis; the enzyme was partially purified and characterized from Arabidopsis leaves [PMID 17651442]. This enzyme, together with argininosuccinate synthetase is also constituent of the arginine biosynthesis and the urea cycle indicating the complex regulation of these pathways in plants.

Reactions in order:
1. 2 L-arginine + 3 NADPH + H+ + 4 dioxygen => 2 L-citrulline + 2 nitric oxide + 3 NADP+ + 4 H2O (EC 1.14.13.39; NITRIC-OXIDE-SYNTHASE-RXN)
   enzyme: nitric oxide synthase, encoded by Brara.I02359, Brara.F01758, Brara.I03945, Brara.H01255
   follows step 3
2. L-aspartate + L-citrulline + ATP => H+ + L-arginino-succinate + diphosphate + AMP (EC 6.3.4.5; ARGSUCCINSYN-RXN)
   enzyme: argininosuccinate synthase, encoded by Brara.K01479, Brara.A01486
3. L-arginino-succinate => L-arginine + fumarate (EC 4.3.2.1; ARGSUCCINLYA-RXN)
   enzyme: argininosuccinate lyase, encoded by Brara.J02272

Genes (7): Brara.I02359, Brara.F01758, Brara.I03945, Brara.H01255, Brara.K01479, Brara.A01486, Brara.J02272
